Organism: Rosa chinensis
Source: RchinensisCyc enzyme list, placed on PMN pathways by enzyme name (computationally predicted pathway/genome database)

Reaction steps:
1. 2 (2E,6E)-farnesyl diphosphate + NAD(P)H + H+ <=> squalene + 2 diphosphate + NAD(P)+ (EC 2.5.1.21)
   enzyme: squalene synthase, encoded by RcHm_v2.0_Chr6g0267271
2. squalene + dioxygen + a reduced [NADPH-hemoprotein reductase] => (3S)-2,3-epoxy-2,3-dihydrosqualene + H2O + an oxidized [NADPH-hemoprotein reductase] (EC 1.14.14.17)
   enzyme: squalene,NADPH:oxygen oxidoreductase (2,3-epoxidizing), encoded by RcHm_v2.0_Chr7g0208141, RcHm_v2.0_Chr5g0049841, RcHm_v2.0_Chr2g0122841, RcHm_v2.0_Chr5g0066171, RcHm_v2.0_Chr5g0083681, RcHm_v2.0_Chr6g0246411, RcHm_v2.0_Chr6g0246421, RcHm_v2.0_Chr6g0246521, RcHm_v2.0_Chr6g0246791, RcHm_v2.0_Chr6g0246801, RcHm_v2.0_Chr6g0246811, RcHm_v2.0_Chr6g0246841, RcHm_v2.0_Chr6g0246851, RcHm_v2.0_Chr6g0246941, RcHm_v2.0_Chr6g0246951, RcHm_v2.0_Chr6g0246961, RcHm_v2.0_Chr6g0246981, RcHm_v2.0_Chr6g0246991, RcHm_v2.0_Chr6g0247001, RcHm_v2.0_Chr7g0232071, RcHm_v2.0_Chr6g0310151, RcHm_v2.0_Chr7g0177171, RcHm_v2.0_Chr7g0177181, RcHm_v2.0_Chr7g0177191, RcHm_v2.0_Chr1g0337281, RcHm_v2.0_Chr1g0337291, RcHm_v2.0_Chr1g0337301, RcHm_v2.0_Chr4g0411471, RcHm_v2.0_Chr4g0411481, RcHm_v2.0_Chr4g0411491, RcHm_v2.0_Chr4g0416291, RcHm_v2.0_Chr4g0419301, RcHm_v2.0_Chr4g0419311, RcHm_v2.0_Chr4g0419361, RcHm_v2.0_Chr4g0419381, RcHm_v2.0_Chr4g0419391, RcHm_v2.0_Chr4g0419471, RcHm_v2.0_Chr4g0419611, RcHm_v2.0_Chr2g0108881, RcHm_v2.0_Chr2g0108891, RcHm_v2.0_Chr2g0108901, RcHm_v2.0_Chr2g0108921, RcHm_v2.0_Chr2g0108951, RcHm_v2.0_Chr2g0113301

Genes (45): RcHm_v2.0_Chr6g0267271, RcHm_v2.0_Chr7g0208141, RcHm_v2.0_Chr5g0049841, RcHm_v2.0_Chr2g0122841, RcHm_v2.0_Chr5g0066171, RcHm_v2.0_Chr5g0083681, RcHm_v2.0_Chr6g0246411, RcHm_v2.0_Chr6g0246421, RcHm_v2.0_Chr6g0246521, RcHm_v2.0_Chr6g0246791, RcHm_v2.0_Chr6g0246801, RcHm_v2.0_Chr6g0246811, RcHm_v2.0_Chr6g0246841, RcHm_v2.0_Chr6g0246851, RcHm_v2.0_Chr6g0246941, RcHm_v2.0_Chr6g0246951, RcHm_v2.0_Chr6g0246961, RcHm_v2.0_Chr6g0246981, RcHm_v2.0_Chr6g0246991, RcHm_v2.0_Chr6g0247001, RcHm_v2.0_Chr7g0232071, RcHm_v2.0_Chr6g0310151, RcHm_v2.0_Chr7g0177171, RcHm_v2.0_Chr7g0177181, RcHm_v2.0_Chr7g0177191, RcHm_v2.0_Chr1g0337281, RcHm_v2.0_Chr1g0337291, RcHm_v2.0_Chr1g0337301, RcHm_v2.0_Chr4g0411471, RcHm_v2.0_Chr4g0411481, RcHm_v2.0_Chr4g0411491, RcHm_v2.0_Chr4g0416291, RcHm_v2.0_Chr4g0419301, RcHm_v2.0_Chr4g0419311, RcHm_v2.0_Chr4g0419361, RcHm_v2.0_Chr4g0419381, RcHm_v2.0_Chr4g0419391, RcHm_v2.0_Chr4g0419471, RcHm_v2.0_Chr4g0419611, RcHm_v2.0_Chr2g0108881, RcHm_v2.0_Chr2g0108891, RcHm_v2.0_Chr2g0108901, RcHm_v2.0_Chr2g0108921, RcHm_v2.0_Chr2g0108951, RcHm_v2.0_Chr2g0113301

Pathway name: epoxysqualene biosynthesis

Identifier: PWY-5670
Pathway class: Fatty Acid and Lipid Biosynthesis; Triterpenoid Biosynthesis
Part of: plant sterol biosynthesis II; phytosterol biosynthesis (plants)
Linked pathways: (2E,6E)-farnesyl diphosphate -> trans, trans-farnesyl diphosphate biosynthesis
Evidence in the reference record: computational

Summary (from the reference record of this pathway):
squalene is a naturally occurring polyprenyl compound primarily known for its key role as an intermediate in sterol biosynthesis. The name originates from the scientific name for the shark (Squalus spp.), since shark liver oil is considered the richest source of squalene. However, squalene is abundant in many plant oils, including olive oil, palm oil, wheat-germ oil, amaranth oil, and rice bran oil. Squalene is structurally similar to β-carotene, and is produced in two steps from two molecules of (2E,6E)-farnesyl diphosphate which are joined and reduced by the enzyme squalene synthase. After its biosynthesis, squalene can be transported to other areas of the body for incorporation into tissues (in humans, about 60 percent of dietary squalene is absorbed and transported in serum to be distributed ubiquitously in different tissues, with the greatest concentration in the skin [PMID 9988781]) or it can be further metabolized by the enzyme squalene monooxygenase, generating (3S)-2,3-epoxy-2,3-dihydrosqualene. The fate of (3S)-2,3-epoxy-2,3-dihydrosqualene is different in different organisms. In animals and fungi it is substrate for lanosterol synthase, an enzyme that generates lanosterol, a main gateway for the synthesis of all other sterols in these organisms, including cholesterol (see cholesterol biosynthesis I). In plants (3S)-2,3-epoxy-2,3-dihydrosqualene is processed by cycloartenol synthase, which generates cycloartenol. This compound is then converted to many different sterol compounds (see phytosterol biosynthesis (plants)). Sterol biosynthesis by prokaryotic organisms is very rare. However, steroid precursors including lanosterol and cycloartenol were isolated from several prokaryotes, including Stigmatella aurantiaca [PMID 12519197], Nannocystis exedens, Gemmata obscuriglobus [PMID 14660793] and Methylosphaera hansonii [PMID 10802170]. In addtions, genes encoding the enzymes sqalene epoxidase and lanosterol synthase have been cloned from Methylococcus capsulatus [PMID 17928701].
